Organism: Photobacterium carnosum. Proteins placed by automatic annotation (unreviewed entries).

Member: glycerol-3-phosphate dehydrogenase [NAD(P)(+)] (EC 1.1.1.94); glycerol-3-phosphate dehydrogenase (NAD(+)) (EC 1.1.1.8). Genes: gpsA (CIK00_06530, A0A2N4UUH9)
  sn-glycerol 3-phosphate + NAD(+) = dihydroxyacetone phosphate + NADH + H(+) [RHEA:11092]
  sn-glycerol 3-phosphate + NADP(+) = dihydroxyacetone phosphate + NADPH + H(+) [RHEA:11096]

Pathway: glycerophospholipid metabolism (membrane lipid metabolism) in Photobacterium carnosum.
